Pathway: Vancomycin resistance - Thiorhodovibrio winogradskyi
KEGG pathway twg01502
Organism: Thiorhodovibrio winogradskyi (Prokaryotes > Bacteria > other Gammaproteobacteria > Thiorhodovibrio)
Genes are placed on KEGG's reference pathway by orthology. The organism may not use every step.
Class: Human Diseases > Drug resistance: antimicrobial

## Genes
  ddl (Thiowin_00990): D-alanine--D-alanine ligase [K01921; EC 6.3.2.4]
  dadX (Thiowin_04944): Alanine racemase, catabolic [K01775; EC 5.1.1.1]
  murF (Thiowin_00983): UDP-N-acetylmuramoyl-tripeptide--D-alanyl-D-alanine ligase [K01929; EC 6.3.2.10]
  mraY (Thiowin_00984): Phospho-N-acetylmuramoyl-pentapeptide-transferase [K01000; EC 2.7.8.13]
  murG (Thiowin_00987): UDP-N-acetylglucosamine--N-acetylmuramyl-(pentapeptide) pyrophosphoryl-undecaprenol N-acetylglucosamine transferase [K02563; EC 2.4.1.227]
